L-lysine biosynthesis via DAP pathway in Actinocorallia herbida

Class: Amino-acid biosynthesis. Proteins placed by automatic annotation (unreviewed entries).

Sub-pathway: (S)-tetrahydrodipicolinate from L-aspartate
Step 1 of 4: aspartate kinase (EC 2.7.2.4). Genes: EDD29_8607 (A0A3N1DBL7)
  L-aspartate + ATP = 4-phospho-L-aspartate + ADP [RHEA:23776]
Step 2 of 4: aspartate-semialdehyde dehydrogenase (EC 1.2.1.11). Genes: asd (EDD29_8608, A0A3N1DBG0)
  L-aspartate 4-semialdehyde + phosphate + NADP(+) = 4-phospho-L-aspartate + NADPH + H(+) [RHEA:24284]
Step 3 of 4: 4-hydroxy-tetrahydrodipicolinate synthase (EC 4.3.3.7). Genes: dapA (EDD29_1075, A0A3N1CQJ1), dapA (EDD29_2372, A0A3N1CU60)
  L-aspartate 4-semialdehyde + pyruvate = (2S,4S)-4-hydroxy-2,3,4,5-tetrahydrodipicolinate + H2O + H(+) [RHEA:34171]
Step 4 of 4: 4-hydroxy-tetrahydrodipicolinate reductase (EC 1.17.1.8). Genes: dapB (EDD29_1068, A0A3N1CQH8)
  (S)-2,3,4,5-tetrahydrodipicolinate + NADP(+) + H2O = (2S,4S)-4-hydroxy-2,3,4,5-tetrahydrodipicolinate + NADPH + H(+) [RHEA:35331]
  (S)-2,3,4,5-tetrahydrodipicolinate + NAD(+) + H2O = (2S,4S)-4-hydroxy-2,3,4,5-tetrahydrodipicolinate + NADH + H(+) [RHEA:35323]

Sub-pathway: LL-2,6-diaminopimelate from (S)-tetrahydrodipicolinate (succinylase route)
Step 1 of 3: 2,3,4,5-tetrahydropyridine-2,6-dicarboxylate N-succinyltransferase (EC 2.3.1.117). Genes: dapD (EDD29_8806, A0A3N1DC26)
  (S)-2,3,4,5-tetrahydrodipicolinate + succinyl-CoA + H2O = (S)-2-succinylamino-6-oxoheptanedioate + CoA [RHEA:17325]
Step 3 of 3: succinyl-diaminopimelate desuccinylase (EC 3.5.1.18). Genes: EDD29_3850 (A0A3N1CYB5)
  N-succinyl-(2S,6S)-2,6-diaminopimelate + H2O = (2S,6S)-2,6-diaminopimelate + succinate [RHEA:22608]

Sub-pathway: DL-2,6-diaminopimelate from LL-2,6-diaminopimelate
Step 1 of 1: diaminopimelate epimerase (EC 5.1.1.7). Genes: dapF (EDD29_1114, A0A3N1CSF1), dapF (EDD29_5747, A0A3N1D3L2)
  (2S,6S)-2,6-diaminopimelate = meso-2,6-diaminopimelate [RHEA:15393]

Sub-pathway: L-lysine from DL-2,6-diaminopimelate
Step 1 of 1: diaminopimelate decarboxylase (EC 4.1.1.20). Genes: lysA (EDD29_7587, A0A3N1D9V2), lysA (EDD29_8971, A0A3N1DCI8)
  meso-2,6-diaminopimelate + H(+) = L-lysine + CO2 [RHEA:15101]
